Chromatin organisation > DNA methylation > RNA-directed DNA methylation (RdDM) pathway > DNA methylation accessory complex (DDR) > component DMS3
Trifolium pratense, MapMan bin assignment (PLAZA 5.0)

Identifier: 12.5.1.14.2
Parent bin: Chromatin organisation > DNA methylation > RNA-directed DNA methylation (RdDM) pathway > DNA methylation accessory complex (DDR)

Genes assigned to this bin (2):
- TPR.G3709
- TPR.G4753
